Protein translocation > nucleus > nucleocytoplasmic transport > GTPase (Ran)
Zostera marina, MapMan bin assignment (PLAZA 5.0)

Identifier: 23.5.1.3
Parent bin: Protein translocation > nucleus > nucleocytoplasmic transport

Genes assigned to this bin (3):
- Zosma06g10660
- Zosma06g10650
- Zosma06g10640
